octanoyl-[acyl-carrier protein] biosynthesis (mitochondria, yeast)

Organism: Theobroma cacao
Source: CocoaCyc enzyme list, placed on PMN pathways by enzyme name (computationally predicted pathway/genome database)

Reactions in order:
1. ATP + acetyl-CoA + hydrogen carbonate => ADP + phosphate + malonyl-CoA + H+ (EC 6.4.1.2; ACETYL-COA-CARBOXYLTRANSFER-RXN)
   enzyme: acetyl-CoA carboxylase, encoded by Thecc.02G118700, Thecc.06G072400, Thecc.09G195700, Thecc.01G363000, Thecc.08G111500, Thecc.05G190300, Thecc.K0007800, Thecc.03G098500, Thecc.05G023000, Thecc.04G092800
2. malonyl-CoA + a soluble [acyl-carrier protein] => coenzyme A + a malonyl-[acp] (EC 2.3.1.39; MALONYL-COA-ACP-TRANSACYL-RXN)
   enzyme: [acyl-carrier-protein] S-malonyltransferase, encoded by Thecc.09G357100
   follows step 8, 7, 3
3. an acetyl-[acp] + a malonyl-[acp] + H+ => a soluble [acyl-carrier protein] + an acetoacetyl-[acp] + CO2 (EC 2.3.1.41, 2.3.1.179; 3-OXOACYL-ACP-SYNTH-BASE-RXN)
   no enzyme is linked to this step in the database
4. an acetoacetyl-[acp] + NADPH + H+ => a (3R)-3-hydroxybutanoyl-[acp] + NADP+ (EC 1.1.1.100; RXN-9514)
   no enzyme is linked to this step in the database
5. a (3R)-3-hydroxybutanoyl-[acp] => H2O + a (2E)-but-2-enoyl-[acp] (EC 4.2.1.59; 4.2.1.58-RXN)
   no enzyme is linked to this step in the database
6. a (2E)-but-2-enoyl-[acp] + NADPH + H+ => a butanoyl-[acp] + NADP+ (EC 1.3.1.39, 1.3.1.10; RXN-9515)
   no enzyme is linked to this step in the database
7. a butanoyl-[acp] + a malonyl-[acp] + H+ => a 3-oxohexanoyl-[acp] + CO2 + a soluble [acyl-carrier protein] (EC 2.3.1.179, 2.3.1.41; RXN-9516)
   no enzyme is linked to this step in the database
   follows step 2
8. a 3-oxohexanoyl-[acp] + 2 NADPH + 3 H+ + a malonyl-[acp] => a 3-oxooctanoyl-[acp] + 2 NADP+ + H2O + CO2 + a soluble [acyl-carrier protein] (RXN-14972)
   no enzyme is linked to this step in the database
   follows step 2
9. a 3-oxooctanoyl-[acp] + 2 NADPH + 2 H+ => an octanoyl-[acp] + 2 NADP+ + H2O (RXN-14973)
   no enzyme is linked to this step in the database

Genes (11): Thecc.02G118700, Thecc.06G072400, Thecc.09G195700, Thecc.01G363000, Thecc.08G111500, Thecc.05G190300, Thecc.K0007800, Thecc.03G098500, Thecc.05G023000, Thecc.04G092800, Thecc.09G357100

Identifier: PWY-7388
Synonyms: octanoyl-ACP biosynthesis (mitochondria, yeast)
Pathway class: Fatty Acid Biosynthesis
Evidence in the reference record: computational
